A KEGG organism pathway
Organism: Corynebacterium atypicum (Prokaryotes > Bacteria > Actinomycetota > Corynebacterium)
Genes are placed on KEGG's reference pathway by orthology. The organism may not use every step.

Interactions and regulation (reference wiring, genes placed by orthology)
  Key: -> activation, -| inhibition, => induced expression, =| repressed expression, --- binding, -+- dissociation, ..> indirect effect, -/- lost interaction, ... state change.
  Orthophosphate is linked to the complex of pstB + CATYP_08745 [pstA] + CATYP_08750 [pstC] + CATYP_08755 [pstS] (relation type not given)
  Lipopolysaccharide is linked to CATYP_00460 [wzm] (relation type not given)
  Hemine is linked to the complex of CATYP_00275 [hrtA] + CATYP_00270 [hrtB] (relation type not given)
  Molybdate is linked to the complex of CATYP_06590 [modC] + CATYP_06585 [modA] (relation type not given)
  Maltose/Maltodextrin is linked to CATYP_02685 [msmX] (relation type not given)
  Galactose oligosaccharide/Cyclomaltodextrin/Maltodextrin is linked to CATYP_02685 [msmX] (relation type not given)
  Melibiose/Raffinose/Isomaltotriose is linked to CATYP_02685 [msmX] (relation type not given)
  Mannitol/D-Sorbitol is linked to CATYP_02685 [msmX] (relation type not given)
  D-Methionine is linked to the complex of CATYP_02450 [metN] + CATYP_02445 [metI] + CATYP_02455 [metQ] (relation type not given)
  Sucrose/Maltose/alpha,alpha-Trehalose is linked to CATYP_02685 [msmX] (relation type not given)
  Oligopeptide is linked to the complex of CATYP_06930 [oppF] + CATYP_06935 [oppC] + CATYP_06940 [oppB] + CATYP_06945 [oppA] (relation type not given)
  alpha,alpha-Trehalose/Maltose is linked to the complex of CATYP_02670 [thuG] + CATYP_02680 [thuE] (relation type not given)
  Cellobiose is linked to CATYP_02685 [msmX] (relation type not given)
  alpha-1,5-L-Arabinobiose/alpha-1,5-L-Arabinotriose/alpha-1,5-L-Arabinotetraose is linked to CATYP_02685 [msmX] (relation type not given)
  Chitobiose is linked to CATYP_02685 [msmX] (relation type not given)
  Manganese is linked to the complex of CATYP_00100 [mntB] + CATYP_00110 [mntC] (relation type not given)
  Coelichelin/Fe-enterobactin is linked to the complex of CATYP_02065 [fagD] + CATYP_02095 [fepD] + CATYP_02085 [fepC] + CATYP_02090 [fepG] (relation type not given)
  D-Glucose/D-Mannose is linked to CATYP_02685 [msmX] (relation type not given)
  Zinc cation is linked to the complex of CATYP_07215 [znuC] + CATYP_07210 [znuB] + CATYP_07220 [znuA]/CATYP_07225 [znuA] (relation type not given)
  Biotin is linked to the complex of CATYP_04290 [bioN] + CATYP_04295 [bioM] (relation type not given)
  Biotin is linked to CATYP_01905 [ecfT] (relation type not given)

Genes
  CATYP_06585: hypothetical protein [K02020]
  CATYP_06590: ABC transporter [K02017; EC 7.3.2.5]
  CATYP_02685: sugar ABC transporter ATP-binding protein [K10112; EC 7.5.2.-]
  CATYP_02680: ABC transporter substrate-binding protein [K10236]
  CATYP_02670: sugar ABC transporter permease [K10238]
  CATYP_08755: phosphate-binding protein [K02040]
  CATYP_08750: phosphate ABC transporter permease [K02037]
  CATYP_08745: phosphate ABC transporter permease [K02038]
  pstB (CATYP_08740): phosphate ABC transporter ATP-binding protein [K02036; EC 7.3.2.1]
  CATYP_02455: methionine ABC transporter substrate-binding protein [K02073]
  CATYP_02445: methionine ABC transporter ATP-binding protein [K02072]
  CATYP_02450: methionine ABC transporter ATP-binding protein [K02071]
  CATYP_06945: ABC transporter substrate-binding protein [K15580]
  CATYP_06940: ABC transporter permease [K15581]
  CATYP_06935: peptide ABC transporter permease [K15582]
  CATYP_06930: ABC transporter ATP-binding protein [K10823]
  CATYP_02065: iron siderophore-binding protein [K25286]
  CATYP_02095: iron ABC transporter permease [K23186]
  CATYP_02090: iron ABC transporter [K23187]
  CATYP_02085: hypothetical protein [K23188; EC 7.2.2.17, 7.2.2.-]
  CATYP_00110: iron-binding protein [K11601]
  CATYP_00100: membrane protein [K11602]
  CATYP_07220: hypothetical protein [K09815]
  CATYP_07225: hypothetical protein [K09815]
  CATYP_07210: zinc ABC transporter permease [K09816]
  CATYP_07215: hypothetical protein [K09817; EC 7.2.2.20]
  CATYP_04290: cobalt ABC transporter permease [K16783]
  CATYP_04295: cobalt ABC transporter ATP-binding protein [K16784; EC 7.6.2.-]
  CATYP_01905: ABC transporter [K16785]
  CATYP_00460: sugar ABC transporter permease [K09690]
  CATYP_00270: hypothetical protein [K09813]
  CATYP_00275: ABC transporter ATP-binding protein [K09814; EC 7.6.2.-]
  CATYP_03020: cell division protein FtsX [K09811]
  CATYP_03015: hypothetical protein [K09812]
  CATYP_07250: ABC transporter ATPase [K18230]

Name of this pathway: ABC transporters - Corynebacterium atypicum
KEGG pathway cax02010
Class: Environmental Information Processing > Membrane transport
